UDP-alpha-D-glucuronate biosynthesis in Halostagnicola kamekurae

Class: Nucleotide-sugar biosynthesis. Proteins placed by automatic annotation (unreviewed entries).

Sub-pathway: UDP-alpha-D-glucuronate from UDP-alpha-D-glucose
Step 1 of 1: UDP-glucose 6-dehydrogenase (EC 1.1.1.22). Genes: SAMN04488556_2550 (A0A1I6SBU3)
  UDP-alpha-D-glucose + 2 NAD(+) + H2O = UDP-alpha-D-glucuronate + 2 NADH + 3 H(+) [RHEA:23596]
